A KEGG organism pathway
Organism: Bemisia tabaci (sweet potato whitefly) (Eukaryotes > Animals > Insects > other Insecta)
Genes are placed on KEGG's reference pathway by orthology. The organism may not use every step.

Reaction sequence 1
(1) sn-Glycerol 3-phosphate => 1-Acyl-sn-glycerol 3-phosphate. sn-Glycerol 3-phosphate + Acyl-CoA <=> 1-Acyl-sn-glycerol 3-phosphate + CoA (R00851, EC 2.3.1.15). Catalysed by glycerol-3-phosphate O-acyltransferase 1/2: mino (109031462); glycerol-3-phosphate O-acyltransferase 3/4: Gpat4 (109037752).
(2) 1-Acyl-sn-glycerol 3-phosphate => Phosphatidate. Phosphatidate + CoA <=> 1-Acyl-sn-glycerol 3-phosphate + Acyl-CoA (R02241, EC 2.3.1.51). Catalysed by lysophosphatidate acyltransferase: 109034985; lysocardiolipin and lysophospholipid acyltransferase: 109031846; lysophospholipid acyltransferase 1/2: oys (109034723); lysophosphatidic acid acyltransferase / lysophosphatidylinositol acyltransferase: 109035654.
(3) Phosphatidate => 1,2-Diacyl-sn-glycerol. Phosphatidate + H2O <=> 1,2-Diacyl-sn-glycerol + Orthophosphate (R02239, EC 3.1.3.4). Catalysed by phospholipid phosphatase: 109029851, 109029894, 109036592; phosphatidate phosphatase LPIN: Lpin (109042494).
(4) 1,2-Diacyl-sn-glycerol => Triacylglycerol. Triacylglycerol + CoA <=> 1,2-Diacyl-sn-glycerol + Acyl-CoA (R02251, EC 2.3.1.20). Catalysed by diacylglycerol O-acyltransferase 1: 109033927, 109033936.

Reaction sequence 2
(1) Triacylglycerol => 1,2-Diacyl-sn-glycerol. Triacylglycerol + H2O <=> 1,2-Diacyl-sn-glycerol + Fatty acid (R02250, EC 3.1.1.3). Catalysed by pancreatic triacylglycerol lipase: 109033078, 109038675, 109039374, 109041185; patatin-like phospholipase domain-containing protein 2: 109037409, 109040591.
(2) 1,2-Diacyl-sn-glycerol => 1-Acylglycerol. 1,2-Diacyl-sn-glycerol + H2O <=> 1-Acylglycerol + Fatty acid (R02687, EC 3.1.1.3). Catalysed by pancreatic triacylglycerol lipase: 109033078, 109038675, 109039374, 109041185; patatin-like phospholipase domain-containing protein 2: 109037409, 109040591.
(3) 1-Acylglycerol => Glycerol. 1-Acylglycerol + H2O <=> Glycerol + Fatty acid (R01351, EC 3.1.1.23). Catalysed by abhydrolase domain-containing protein 16A: 109037386.

Further reactions
Glycerol => sn-Glycerol 3-phosphate. ATP + Glycerol <=> ADP + sn-Glycerol 3-phosphate (R00847, EC 2.7.1.30). Catalysed by glycerol kinase: 109033151, 109038849, 109042177.
1-Acylglycerol => 1-Acyl-sn-glycerol 3-phosphate. ATP + 1-Acylglycerol <=> ADP + 1-Acyl-sn-glycerol 3-phosphate (R02757, EC 2.7.1.94). Catalysed by acylglycerol kinase: Mulk (109040940).
1-Acylglycerol => 1,2-Diacyl-sn-glycerol. Acyl-CoA + 1-Acylglycerol <=> CoA + 1,2-Diacyl-sn-glycerol (R03755, EC 2.3.1.22). Catalysed by 2-acylglycerol O-acyltransferase 2: 109038694; DGAT1/2-independent enzyme synthesizing storage lipids: 109043840.
1,2-Diacyl-sn-glycerol => Phosphatidate. ATP + 1,2-Diacyl-sn-glycerol <=> ADP + Phosphatidate (R02240, EC 2.7.1.107). Catalysed by diacylglycerol kinase (ATP): 109032067, 109032100, 109034475.
1-Acylglycerol => 1,2-Diacyl-sn-glycerol. 2,3-Dehydroacyl-CoA + 1-Acylglycerol <=> CoA + 1,2-Diacyl-sn-glycerol (R03756, EC 2.3.1.22). Catalysed by 2-acylglycerol O-acyltransferase 2: 109038694; DGAT1/2-independent enzyme synthesizing storage lipids: 109043840.
Glycerol <=> D-Glyceraldehyde. Glycerol + NAD+ <=> D-Glyceraldehyde + NADH + H+ (R01036, EC 1.1.1.21). Catalysed by aldehyde reductase: 109044471.
D-Glyceraldehyde <=> D-Glycerate. D-Glyceraldehyde + NAD+ + H2O <=> D-Glycerate + NADH + H+ (R01752, EC 1.2.1.3). Catalysed by aldehyde dehydrogenase (NAD+): Aldh (109029907), 109030736; aldehyde dehydrogenase family 7 member A1: Aldh7A1 (109031859).
D-Glycerate => 2-Phospho-D-glycerate. D-Glycerate + ATP <=> 2-Phospho-D-glycerate + ADP (R08572, EC 2.7.1.165). Catalysed by glycerate 2-kinase: 109030537.
Glycerol <=> D-Glyceraldehyde. Glycerol + NADP+ <=> D-Glyceraldehyde + NADPH + H+ (R01041, EC 1.1.1.2, 1.1.1.21). Catalysed by alcohol dehydrogenase (NADP+): 109032133, 109042151; aldehyde reductase: 109044471.

This pathway is Glycerolipid metabolism - Bemisia tabaci (sweet potato whitefly).
KEGG pathway btab00561
Class: Metabolism > Lipid metabolism

Modules complete in this genome
Acylglycerol degradation (M00098)
Triacylglycerol biosynthesis (M00089)
